ABCC4: predicted functional interactions
Reactome functional interaction network. Organism: Homo sapiens.

- ABCC4 has a predicted functional interaction (classifier score) with ABCB1 (0.89), ABCC1 (0.92).